A KEGG organism pathway
Organism: Neodiprion fabricii (Eukaryotes > Animals > Insects > Hymenoptera)
Projected from a reference pathway through KEGG orthologs, so not all of it need apply to this organism.

[Reactions]
Dolichyl phosphate D-mannose + [Protein]-L-serine => (Man)1 (Ser/Thr)1. Dolichyl phosphate D-mannose + [Protein]-L-serine <=> Dolichyl phosphate + G13027 (R07620, EC 2.4.1.109). Catalysed by dolichyl-phosphate-mannose-protein mannosyltransferase: rt (124176138), twisted (124179506).
(GalNAc)1 (GlcNAc)1 (Man)1 (Rib-ol)1 (P)2 (Ser/Thr)1 => (GalNAc)1 (GlcNAc)1 (Man)1 (Rib-ol)2 (P)3 (Ser/Thr)1. G13093 + CDP-ribitol <=> G13094 + CMP (R12295, EC 2.7.8.-). Catalysed by fukutin-related protein: 124186460.
(GalNAc)1 (GlcNAc)1 (Man)1 (Rib-ol)2 (Xyl)1 (P)3 (Ser/Thr)1 => (GalNAc)1 (GlcA)1 (GlcNAc)1 (Man)1 (Rib-ol)2 (Xyl)1 (P)3 (Ser/Thr)1. G13095 + UDP-D-glucuronate <=> G13096 + UDP (R12296, EC 2.4.1.-). Catalysed by beta-1,4-glucuronyltransferase 1: 124181588, 124184367.
(GalNAc)1 (GlcA)1 (GlcNAc)1 (Man)1 (Rib-ol)2 (Xyl)1 (P)3 (Ser/Thr)1 => (GalNAc)1 (GlcA)1 (GlcNAc)1 (Man)1 (Rib-ol)2 (Xyl)2 (P)3 (Ser/Thr)1. G13096 + UDP-D-xylose <=> G13097 + UDP (R12297, EC 2.4.2.-). Catalysed by glycosyltransferase-like protein LARGE: 124185473.
(GalNAc)1 (GlcA)1 (GlcNAc)1 (Man)1 (Rib-ol)2 (Xyl)2 (P)3 (Ser/Thr)1 => (GalNAc)1 (GlcA)2 (GlcNAc)1 (Man)1 (Rib-ol)2 (Xyl)2 (P)3 (Ser/Thr)1. G13097 + UDP-D-glucuronate <=> G13098 + UDP (R12298, EC 2.4.1.-). Catalysed by glycosyltransferase-like protein LARGE: 124185473.

[Other genes on the map]
FucTC (124182560): alpha-(1,3)-fucosyltransferase C-like [K03663; EC 2.4.1.152]

This pathway is Mannose type O-glycan biosynthesis - Neodiprion fabricii.
KEGG pathway nfb00515
Class: Metabolism > Glycan biosynthesis and metabolism
